Notch signaling pathway - Diabrotica virgifera virgifera (western corn rootworm)
KEGG pathway dvv04330
Organism: Diabrotica virgifera virgifera (western corn rootworm) (Eukaryotes > Animals > Insects > Coleoptera)
The steps and any description are KEGG's general ones. This genome's genes are matched to them by orthology.
Class: Environmental Information Processing > Signal transduction

[Interactions and regulation (reference wiring, genes placed by orthology)]
* 126882394 [FNG] activates and inhibits N.
* N activates dx.
* N is linked to Su(H) via Notch intracellular domain.
* Su(H) induces expression of 114342626 [HES1]/114329167 [HES5] and Hey.
* Su(H) binds Bx42.
* Delta activates N.
* Ser activates and inhibits N.
* Tace activates N.
* numb inhibits N.
* The complex of aph-1 + 114338388 [PSEN1] + 114344529 [PSENEN] + 114326198 [NCSTN] activates N.
* nej/114340604 [PCAF]/114340609 [PCAF] activates Su(H).
* dsh inhibits N.
* The complex of HDAC1/126885510 [HDAC1_2] + CtBP inhibits Su(H).
* 114342626 [HES1] inhibits Su(H).
* The complex of HDAC1/126885510 [HDAC1_2] + gro/114325807 [GRO] inhibits Su(H).
* The complex of HDAC1/126885510 [HDAC1_2] + 114325668 [CIR] inhibits Su(H).
* 126892198 [ATXN1] inhibits Su(H).

[Genes]
* Delta (114325134): neurogenic locus protein delta [K06051]
* Ser (114325346): protein jagged-1b [K06052]
* 126882394: fringe glycosyltransferase [K05948; EC 2.4.1.222]
* N (114342869): neurogenic locus Notch protein [K02599]
* Su(H) (114325513): suppressor of hairless protein [K06053]
* 114342626: transcription factor HES-4-A-like [K06054]
* 114329167: transcription factor HES-5-like [K06055]
* Hey (114335113): hairy/enhancer-of-split related with YRPW motif protein [K09091]
* dsh (114328266): segment polarity protein dishevelled homolog DVL-3 isoform X1 [K02353]
* numb (126880193): protein numb isoform X1 [K06057]
* dx (114338956): protein deltex [K06058; EC 2.3.2.27]
* Tace (114326997): ADAM 17-like protease isoform X2 [K06059; EC 3.4.24.86]
* 114338388: presenilin-1 [K04505; EC 3.4.23.-]
* 114344529: gamma-secretase subunit pen-2 [K06170]
* 114326198: nicastrin [K06171]
* aph-1 (126889779): gamma-secretase subunit Aph-1 [K06172]
* nej (114342483): CREB-binding protein isoform X1 [K04498; EC 2.3.1.48]
* 114340604: histone acetyltransferase KAT2A [K06062; EC 2.3.1.48]
* 114340609: histone acetyltransferase KAT2A isoform X3 [K06062; EC 2.3.1.48]
* Bx42 (126889781): puff-specific protein Bx42 [K06063]
* CtBP (126884565): C-terminal-binding protein isoform X1 [K04496; EC 1.1.1.428]
* 114325807: transducin-like enhancer protein 4 isoform X1 [K04497]
* gro (114335738): protein groucho isoform X1 [K04497]
* 114325668: corepressor interacting with RBPJ 1 [K06066]
* 126885510: histone deacetylase HDAC1-like [K06067; EC 3.5.1.98]
* HDAC1 (126885726): histone deacetylase HDAC1 [K06067; EC 3.5.1.98]
* 126892198: protein mono-ADP-ribosyltransferase PARP4 isoform X1 [K23616]
